Glycosylphosphatidylinositol-anchor biosynthesis in Corvus moneduloides

Class: Glycolipid biosynthesis. Proteins placed by automatic annotation (unreviewed entries).

Other members. Genes: PIGW (A0A851W6H4), PIGF (A0A851WIW3), PIGU (A0A851X1P1), ENSCMUG00000001605.2 (A0A8C3D6T1), PIGK (A0A8C3DW30), PIGC (A0A8C3DWK3), PIGG (A0A8C3DZ90), PIGO (A0A8C3E3I5), PIGS (A0A8C3E4B5), PIGN (A0A8C3E500), ZDHHC18 (A0A8C3EJ53), PIGH (A0A8U7P1L7)
